One subsystem of EMBL GEMs Gilvimarinus polysaccharolyticus YN3, a genome-scale metabolic model of Gilvimarinus polysaccharolyticus YN3: 4 reactions and 3 genes.
The model file names no subsystems; reactions are grouped by the subsystem or pathway that their identifiers have in BiGG, VMH, KEGG or MetaCyc, so a group may be only a fragment of its pathway.

1. Formate Dehydrogenase (ferrocytochrome c6) (periplasm)
   Formate [cytosol] + 2 Ferricytochrome c6 [periplasm] -> CO2 [cytosol] + H+ [cytosol] + 2 Ferrocytochrome c6 [periplasm]
   Genes: WP_049722742.1

2. Glycolate oxidase, EC 1.1.3.15
   Glycolate + O2 -> Glyoxylate + Hydrogen peroxide  (cytosol)
   Genes: WP_049721323.1

3. Glyoxylate oxidase
   Glyoxylate + H2O + Nicotinamide adenine dinucleotide -> 2 H+ + Nicotinamide adenine dinucleotide - reduced + Oxalate  (cytosol)
   Genes: WP_049723104.1

4. Serine-glyoxilate aminotransferase, EC 2.6.1.45
   Glyoxylate + L-Serine <-> Glycine + Hydroxypyruvate  (cytosol)

Genes: WP_049722742.1, WP_049723104.1, WP_049721323.1

Subsystem: Glyoxylate and dicarboxylate metabolism